Organism: Micromonospora palomenae. Proteins placed by automatic annotation (unreviewed entries).

Sub-pathway: XMP from IMP
Step 1 of 1: IMP dehydrogenase (EC 1.1.1.205). Genes: guaB (FHX75_121970, A0A561WHT1)
  IMP + NAD(+) + H2O = XMP + NADH + H(+) [RHEA:11708]

Pathway: XMP biosynthesis via de novo pathway (purine metabolism) in Micromonospora palomenae.
